Clusters of the STRING functional association network
Organism: Glycine max

F-box-like, and Protein C2-DOMAIN ABA-RELATED: C6SYX3_SOYBN, C6TNF4_SOYBN, I1KNL6_SOYBN, I1LHC9_SOYBN, K7KE98_SOYBN
Glutathione S-transferase, C-terminal, and Glutathione S-transferase Omega/GSH: GSTU15, XTH1-2, A0A0R0JE00, WRKY34, GSTF5, GSTU1, C6T333_SOYBN, C6T3V3_SOYBN, GSTU4, WRKY32, I1J727_SOYBN, GSTU6, GSTU8, GSTF1, GSTF2, GSTL1, MYB56, I1KK55_SOYBN, GSTU28, I1KK68_SOYBN, I1KM93_SOYBN, EF1Bgamma1, I1KP95_SOYBN, I1KRJ7_SOYBN, MYB107, GSTF6, WRKY26, GSTF7, I1L8H1_SOYBN, I1L8Q0_SOYBN, MYB118, I1LM81_SOYBN, WRKY36, MYB57, GSTa, NAC12, MYB85, GSTF13, I1NDD4_SOYBN, K7KBB0_SOYBN, K7KDM7_SOYBN, GSTT1, Q9FQD4_SOYBN, GSTU16, GSTU17, GSTU12, GSTU21, GSTU3
Glutathione S-transferase, C-terminal, and Glutathione S-transferase Omega/GSH: GSTU15, A0A0R0JE00, GSTF5, C6T333_SOYBN, C6T3V3_SOYBN, GSTU4, I1J727_SOYBN, GSTU6, GSTU8, GSTF1, GSTF2, GSTL1, I1KK55_SOYBN, GSTU28, I1KK68_SOYBN, I1KM93_SOYBN, I1KP95_SOYBN, I1KRJ7_SOYBN, GSTF6, GSTF7, I1L8H1_SOYBN, I1L8Q0_SOYBN, GSTa, GSTF13, I1NDD4_SOYBN, K7KBB0_SOYBN, K7KDM7_SOYBN, GSTT1, Q9FQD4_SOYBN, GSTU16, GSTU21, GSTU3
Glutathione transferase family, and Glutathione peroxidase active site: GSTU15, A0A0R0JE00, C6T333_SOYBN, C6T3V3_SOYBN, GSTU4, GSTU8, GSTF1, GSTF2, GSTL1, GSTU28, I1KK68_SOYBN, I1KM93_SOYBN, I1KP95_SOYBN, I1KRJ7_SOYBN, GSTF6, I1L8H1_SOYBN, I1L8Q0_SOYBN, GSTa, GSTF13, I1NDD4_SOYBN, K7KBB0_SOYBN, K7KDM7_SOYBN, GSTT1, Q9FQD4_SOYBN, GSTU16, GSTU21, GSTU3
Glutathione S-transferase, N-terminal domain, and Peroxiredoxin, AhpC-type: A0A0R0JE00, C6T333_SOYBN, GSTU4, GSTF1, GSTL1, GSTU28, I1KK68_SOYBN, I1KP95_SOYBN, I1KRJ7_SOYBN, GSTF6, K7KDM7_SOYBN, Q9FQD4_SOYBN, GSTU16, GSTU3
Mixed, incl. Peroxiredoxin, AhpC-type, and Glutathione S-transferase L1/2/3: GSTL1, GSTU28, I1KRJ7_SOYBN, GSTF6, K7KDM7_SOYBN, GSTU3
Mixed, incl. Glutathione peroxidase active site, and Glutathione S-transferases Phi, C-terminal: A0A0R0JE00, C6T333_SOYBN, GSTF1, I1KK68_SOYBN, I1KP95_SOYBN, GSTU16
Glutathione S-transferase Omega/GSH, and Glutathione S-transferase, C-terminal domain: C6T3V3_SOYBN, GSTU8, GSTF2, I1KM93_SOYBN, I1L8H1_SOYBN, I1L8Q0_SOYBN, GSTa, GSTF13, I1NDD4_SOYBN, GSTT1, GSTU21
Mixed, incl. Glutathione S-transferase Theta, N-terminal, and Glutathione S-transferase Omega/GSH: C6T3V3_SOYBN, GSTU8, I1L8Q0_SOYBN, I1NDD4_SOYBN, GSTT1
Mixed, incl. Glutathione S-transferase, C-terminal domain, and Single myb histone 1-6: XTH1-2, WRKY34, GSTU1, WRKY32, MYB56, EF1Bgamma1, MYB107, WRKY26, MYB118, I1LM81_SOYBN, WRKY36, MYB57, NAC12, MYB85, GSTU17, GSTU12
Mixed, incl. Glutathione S-transferase, C-terminal domain, and Double-stranded telomeric DNA binding: WRKY32, MYB56, EF1Bgamma1, I1LM81_SOYBN, WRKY36, MYB57, NAC12, MYB85, GSTU17, GSTU12
Mixed, incl. Double-stranded telomeric DNA binding, and Cinnamic acid metabolic process: WRKY32, MYB56, MYB57, MYB85, GSTU17
Mixed, incl. Glutathione synthesis and recycling, and Cytosol aminopeptidase family, catalytic domain: LOC100784737, A0A0R0EU20, LOC100797040, A0A0R0IL99, LOC100815229, A0A0R0K5H8, A0A0R0KCZ2, C6SXG9_SOYBN, GSTU43, GSTU37, I1J4F4_SOYBN, I1JGP8_SOYBN, I1JR16_SOYBN, I1JRF8_SOYBN, I1JUP2_SOYBN, I1K6J1_SOYBN, I1K963_SOYBN, I1KK59_SOYBN, I1KQZ7_SOYBN, GSTU38, I1L6I6_SOYBN, GSTU42, I1LMY0_SOYBN, I1LNF0_SOYBN, I1MJ37_SOYBN, I1MRZ9_SOYBN, I1MT23_SOYBN, I1N7G4_SOYBN, HGS, I1NC22_SOYBN, I1NEU8_SOYBN, K7K578_SOYBN, K7K5U4_SOYBN, K7LZF2_SOYBN, K7MGH8_SOYBN, Q9FQE2_SOYBN
Mixed, incl. Glutathione synthesis and recycling, and Cytosol aminopeptidase family, catalytic domain: LOC100784737, A0A0R0EU20, LOC100797040, A0A0R0IL99, LOC100815229, A0A0R0K5H8, C6SXG9_SOYBN, I1J4F4_SOYBN, I1JGP8_SOYBN, I1JR16_SOYBN, I1JRF8_SOYBN, I1JUP2_SOYBN, I1K6J1_SOYBN, I1K963_SOYBN, I1KK59_SOYBN, I1KQZ7_SOYBN, I1L6I6_SOYBN, GSTU42, I1LMY0_SOYBN, I1LNF0_SOYBN, I1MRZ9_SOYBN, I1MT23_SOYBN, I1N7G4_SOYBN, HGS, I1NC22_SOYBN, I1NEU8_SOYBN, K7K578_SOYBN, K7K5U4_SOYBN, K7LZF2_SOYBN, K7MGH8_SOYBN, Q9FQE2_SOYBN
Mixed, incl. Glutathione synthesis and recycling, and Cytosol aminopeptidase family, catalytic domain: LOC100784737, A0A0R0EU20, LOC100797040, A0A0R0IL99, LOC100815229, A0A0R0K5H8, C6SXG9_SOYBN, I1J4F4_SOYBN, I1JGP8_SOYBN, I1JR16_SOYBN, I1JRF8_SOYBN, I1JUP2_SOYBN, I1K6J1_SOYBN, I1K963_SOYBN, I1KQZ7_SOYBN, I1L6I6_SOYBN, I1LMY0_SOYBN, I1LNF0_SOYBN, I1MT23_SOYBN, I1N7G4_SOYBN, HGS, I1NC22_SOYBN, I1NEU8_SOYBN, K7K578_SOYBN, K7K5U4_SOYBN, K7MGH8_SOYBN
Glutathione synthesis and recycling, and Cytosol aminopeptidase family, catalytic domain: LOC100784737, A0A0R0EU20, LOC100797040, A0A0R0IL99, A0A0R0K5H8, C6SXG9_SOYBN, I1J4F4_SOYBN, I1JGP8_SOYBN, I1JRF8_SOYBN, I1JUP2_SOYBN, I1K6J1_SOYBN, I1K963_SOYBN, I1KQZ7_SOYBN, I1LMY0_SOYBN, I1MT23_SOYBN, I1N7G4_SOYBN, HGS, I1NC22_SOYBN, K7K578_SOYBN, K7MGH8_SOYBN
Mixed, incl. Cytosol aminopeptidase family, catalytic domain, and Gamma-glutamyltranspeptidase: A0A0R0EU20, LOC100797040, A0A0R0K5H8, I1J4F4_SOYBN, I1JGP8_SOYBN, I1JRF8_SOYBN, I1K6J1_SOYBN, I1LMY0_SOYBN, I1MT23_SOYBN, I1N7G4_SOYBN, HGS, K7MGH8_SOYBN
Gamma-glutamyltranspeptidase, and Peptidase M17, leucine aminopeptidase: LOC100797040, A0A0R0K5H8, I1J4F4_SOYBN, I1JRF8_SOYBN, I1LMY0_SOYBN, I1MT23_SOYBN, I1N7G4_SOYBN
ChaC-like protein, and Glutathione biosynthetic process: A0A0R0IL99, C6SXG9_SOYBN, I1JUP2_SOYBN, I1K963_SOYBN, I1KQZ7_SOYBN, I1NC22_SOYBN
Cysteine catabolic process, and D-cysteine desulfhydrase activity: LOC100815229, I1JR16_SOYBN, I1L6I6_SOYBN, I1LNF0_SOYBN, I1NEU8_SOYBN, K7K5U4_SOYBN
Mixed, incl. Peptidase S54, rhomboid, and Monooxygenase/2-heptyl-3-hydroxy-4(1H)-quinolone synthase: GSTU18, GSTU34, ANN11, I1JLP8_SOYBN, I1K5D9_SOYBN, GSTU24, I1N2H7_SOYBN, K7LFM7_SOYBN, K7LS90_SOYBN, K7M3E7_SOYBN, HSP26-A
Peptidase S54, rhomboid, and Glutathione S-transferases Tau, C-terminal alpha helical domain, plant: GSTU18, GSTU34, I1JLP8_SOYBN, GSTU24, I1N2H7_SOYBN, K7M3E7_SOYBN
Monooxygenase/2-heptyl-3-hydroxy-4(1H)-quinolone synthase, and Annexin: ANN11, I1K5D9_SOYBN, K7LFM7_SOYBN, K7LS90_SOYBN, HSP26-A
Mixed, incl. Toxin catabolic process, and L-phenylalanine catabolic process: GSTZ1, A0A0R0E8Y0, A0A0R0EI23, A0A0R0EM35, A0A0R0ENV1, LOC100803121, A0A0R0ESV8, A0A0R0EYZ6, A0A0R0FDE0, A0A0R0FE63, A0A0R0FEA7, A0A0R0FED9, LOC100782718, A0A0R0FNC4, A0A0R0FPB0, A0A0R0GI64, A0A0R0GR61, A0A0R0HAY1, A0A0R0IDV1, A0A0R0INF7, A0A0R0J0P1, A0A0R0J409, LOC100775700, A0A0R0JJ82, A0A0R0JTW2, A0A0R0JWI7, A0A0R0K783, A0A0R0K867, A0A0R0KFP2, A0A0R0KGV0, A0A0R0L798, A0A0R0LDR3, C6SVE8_SOYBN, I1KDN8_SOYBN, GMHGO2, I1KFD0_SOYBN, I1KXN7_SOYBN, I1KXY7_SOYBN, I1KZY9_SOYBN, I1L8N3_SOYBN, GMHGO1, I1M6Z4_SOYBN, I1MFN0_SOYBN, I1MIP9_SOYBN, I1MTI7_SOYBN, K7KBA8_SOYBN, K7KBA9_SOYBN, K7KBB9_SOYBN, K7L4D5_SOYBN, K7LM31_SOYBN, K7LZJ2_SOYBN, K7M4P2_SOYBN, K7MJ75_SOYBN, GSTZ3
Mixed, incl. No apical meristem-associated C-terminal domain, and L-phenylalanine catabolic process: GSTZ1, A0A0R0E8Y0, A0A0R0EI23, A0A0R0EM35, A0A0R0ENV1, LOC100803121, A0A0R0ESV8, A0A0R0EYZ6, A0A0R0FDE0, A0A0R0FE63, A0A0R0FEA7, A0A0R0FED9, LOC100782718, A0A0R0FNC4, A0A0R0FPB0, A0A0R0GI64, A0A0R0HAY1, A0A0R0IDV1, A0A0R0J0P1, A0A0R0J409, LOC100775700, A0A0R0JJ82, A0A0R0JTW2, A0A0R0JWI7, A0A0R0K783, A0A0R0K867, A0A0R0KFP2, A0A0R0KGV0, A0A0R0L798, C6SVE8_SOYBN, I1KDN8_SOYBN, GMHGO2, I1KFD0_SOYBN, I1KZY9_SOYBN, I1L8N3_SOYBN, GMHGO1, I1M6Z4_SOYBN, I1MFN0_SOYBN, I1MTI7_SOYBN, K7KBA8_SOYBN, K7KBA9_SOYBN, K7KBB9_SOYBN, K7L4D5_SOYBN, K7LM31_SOYBN, K7LZJ2_SOYBN, K7M4P2_SOYBN, K7MJ75_SOYBN, GSTZ3
Mixed, incl. L-phenylalanine catabolic process, and No apical meristem-associated C-terminal domain: GSTZ1, A0A0R0E8Y0, A0A0R0EI23, A0A0R0EM35, LOC100803121, A0A0R0ESV8, A0A0R0EYZ6, A0A0R0FDE0, A0A0R0FE63, A0A0R0FEA7, A0A0R0FED9, LOC100782718, A0A0R0FNC4, A0A0R0HAY1, A0A0R0IDV1, A0A0R0J0P1, A0A0R0J409, LOC100775700, A0A0R0JJ82, A0A0R0JTW2, A0A0R0JWI7, A0A0R0K783, A0A0R0K867, A0A0R0KGV0, C6SVE8_SOYBN, I1KDN8_SOYBN, GMHGO2, I1KFD0_SOYBN, I1KZY9_SOYBN, I1L8N3_SOYBN, GMHGO1, I1M6Z4_SOYBN, I1MFN0_SOYBN, I1MTI7_SOYBN, K7KBA9_SOYBN, K7KBB9_SOYBN, K7L4D5_SOYBN, K7LM31_SOYBN, K7LZJ2_SOYBN, K7M4P2_SOYBN, K7MJ75_SOYBN, GSTZ3
L-phenylalanine catabolic process, and Toxin catabolic process: GSTZ1, A0A0R0E8Y0, A0A0R0EI23, LOC100803121, A0A0R0ESV8, A0A0R0EYZ6, A0A0R0FEA7, A0A0R0FED9, LOC100782718, A0A0R0HAY1, A0A0R0IDV1, A0A0R0J0P1, A0A0R0J409, LOC100775700, A0A0R0JJ82, A0A0R0JWI7, A0A0R0K783, A0A0R0K867, A0A0R0KGV0, C6SVE8_SOYBN, I1KDN8_SOYBN, GMHGO2, I1KFD0_SOYBN, I1KZY9_SOYBN, I1L8N3_SOYBN, GMHGO1, I1M6Z4_SOYBN, I1MFN0_SOYBN, I1MTI7_SOYBN, K7KBA9_SOYBN, K7KBB9_SOYBN, K7L4D5_SOYBN, K7LM31_SOYBN, K7LZJ2_SOYBN, K7M4P2_SOYBN, K7MJ75_SOYBN, GSTZ3
L-phenylalanine catabolic process, and Toxin catabolic process: GSTZ1, A0A0R0EI23, LOC100803121, A0A0R0ESV8, A0A0R0FEA7, A0A0R0FED9, LOC100782718, A0A0R0HAY1, A0A0R0IDV1, A0A0R0J0P1, A0A0R0J409, LOC100775700, A0A0R0JWI7, A0A0R0K783, A0A0R0K867, A0A0R0KGV0, C6SVE8_SOYBN, I1KDN8_SOYBN, GMHGO2, I1KFD0_SOYBN, I1KZY9_SOYBN, I1L8N3_SOYBN, GMHGO1, I1M6Z4_SOYBN, I1MFN0_SOYBN, I1MTI7_SOYBN, K7KBB9_SOYBN, K7L4D5_SOYBN, K7LM31_SOYBN, K7LZJ2_SOYBN, K7MJ75_SOYBN, GSTZ3
Mixed, incl. L-phenylalanine catabolic process, and Glutathione S-transferase T1/2/3: GSTZ1, LOC100803121, A0A0R0ESV8, A0A0R0FED9, LOC100782718, A0A0R0J0P1, A0A0R0J409, LOC100775700, A0A0R0JWI7, A0A0R0K867, A0A0R0KGV0, C6SVE8_SOYBN, I1KDN8_SOYBN, GMHGO2, I1KFD0_SOYBN, I1KZY9_SOYBN, I1L8N3_SOYBN, GMHGO1, I1M6Z4_SOYBN, I1MFN0_SOYBN, I1MTI7_SOYBN, K7KBB9_SOYBN, K7L4D5_SOYBN, K7LM31_SOYBN, K7LZJ2_SOYBN, K7MJ75_SOYBN, GSTZ3
L-phenylalanine catabolic process, and Glutathione S-transferase T1/2/3: GSTZ1, LOC100803121, A0A0R0ESV8, A0A0R0FED9, A0A0R0J0P1, A0A0R0J409, A0A0R0K867, A0A0R0KGV0, I1KDN8_SOYBN, GMHGO2, I1KZY9_SOYBN, I1L8N3_SOYBN, GMHGO1, I1M6Z4_SOYBN, I1MFN0_SOYBN, I1MTI7_SOYBN, K7KBB9_SOYBN, K7L4D5_SOYBN, K7LM31_SOYBN, K7LZJ2_SOYBN, K7MJ75_SOYBN, GSTZ3
L-phenylalanine catabolic process, and Glutathione S-transferase T1/2/3: GSTZ1, LOC100803121, A0A0R0ESV8, A0A0R0K867, A0A0R0KGV0, I1KDN8_SOYBN, GMHGO2, I1KZY9_SOYBN, GMHGO1, I1M6Z4_SOYBN, I1MFN0_SOYBN, I1MTI7_SOYBN, K7KBB9_SOYBN, K7LM31_SOYBN, K7LZJ2_SOYBN, K7MJ75_SOYBN, GSTZ3
Tyrosine catabolism: GSTZ1, A0A0R0KGV0, I1KDN8_SOYBN, GMHGO2, I1KZY9_SOYBN, GMHGO1, I1M6Z4_SOYBN, I1MFN0_SOYBN, K7KBB9_SOYBN, K7MJ75_SOYBN, GSTZ3
Maleylacetoacetate isomerase activity, and Fumarylacetoacetase N-terminal: GSTZ1, GMHGO2, I1KZY9_SOYBN, I1MFN0_SOYBN, K7MJ75_SOYBN, GSTZ3
Ascorbate and aldarate metabolism: DHAR2, LOC100776011, A0A0R0ETX2, LOC100795192, LOC100806101, LOC100787700, LOC100808812, LOC100301881, B0M196_SOYBN, C6TI51_SOYBN, I1J8J7_SOYBN, I1JFY3_SOYBN, I1JGV6_SOYBN, I1JS35_SOYBN, I1JZ45_SOYBN, I1KAB1_SOYBN, I1KHQ7_SOYBN, I1KMC7_SOYBN, I1KMC8_SOYBN, DHAR1, I1LN08_SOYBN, I1M7A4_SOYBN, I1MKD9_SOYBN, I1MKE0_SOYBN, I1MKE1_SOYBN, I1MLW5_SOYBN, I1NCQ4_SOYBN, I1NDH8_SOYBN, AO, DHAR4, K7LNL4_SOYBN, K7MMN7_SOYBN
Mixed, incl. rRNA-binding, and Ribosomal protein L16, conserved site: rps12, rpl16, rps12-A, rps7-A, rps19, rpl2-A, rpl20, rpl2-B, rpl32, rps15, rpl16-2, rpl14, rps8, rps11, rpoA, rps18, rpl33, rps16, rps2, rpl36, rpoC2, rpoC1, rpoB, infA
Ascorbate and aldarate metabolism: DHAR2, LOC100776011, LOC100795192, LOC100806101, LOC100787700, LOC100808812, LOC100301881, C6TI51_SOYBN, I1J8J7_SOYBN, I1JFY3_SOYBN, I1JS35_SOYBN, I1JZ45_SOYBN, I1KAB1_SOYBN, I1KHQ7_SOYBN, I1KMC8_SOYBN, DHAR1, I1LN08_SOYBN, I1M7A4_SOYBN, I1MKE0_SOYBN, I1MKE1_SOYBN, I1MLW5_SOYBN, I1NCQ4_SOYBN, I1NDH8_SOYBN, DHAR4, K7LNL4_SOYBN, K7MMN7_SOYBN
Ascorbate and aldarate metabolism: DHAR2, LOC100795192, LOC100806101, LOC100787700, LOC100301881, C6TI51_SOYBN, I1JFY3_SOYBN, I1JZ45_SOYBN, I1KAB1_SOYBN, I1KMC8_SOYBN, DHAR1, I1LN08_SOYBN, I1M7A4_SOYBN, I1MKE0_SOYBN, I1MKE1_SOYBN, I1MLW5_SOYBN, I1NCQ4_SOYBN, I1NDH8_SOYBN, DHAR4, K7MMN7_SOYBN
Mixed, incl. Dehydroascorbate reductases DHAR1/2/3/4, and Monodehydroascorbate reductase (NADH) activity: DHAR2, LOC100795192, LOC100787700, LOC100301881, I1JZ45_SOYBN, I1KAB1_SOYBN, DHAR1, I1MKE1_SOYBN, I1MLW5_SOYBN, I1NDH8_SOYBN, DHAR4
Ascorbate glutathione cycle, and Monodehydroascorbate reductase (NADH) activity: LOC100301881, I1JZ45_SOYBN, I1KAB1_SOYBN, DHAR1, I1MLW5_SOYBN, DHAR4
Mixed, incl. rRNA-binding, and Ribosomal protein L16, conserved site: rps12, rpl16, rps12-A, rps7-A, rps19, rpl2-A, rpl20, rpl2-B, rps15, rpl16-2, rpl14, rps8, rps11, rps18, rps16, rps2, rpl36, infA
